One subsystem of 16bestgem Chordaria linearis, a genome-scale metabolic model of Chordaria linearis: 4 reactions and 12 genes.

- 5-phospho-β-D-ribosylamine + ATP + glycine -> H+ + ADP + phosphate + N1-(5-phospho-β-D-ribosyl)glycinamide in the cytosol. 5-Phospho-D-ribosylamine:glycine ligase (ADP-forming), encoded by (C_linearis_contig53_12215_1) or (C_linearis_contig2_4910_1) or (C_linearis_contig15_3103_1).
- ATP + 2-(formamido)-N1-(5-phospho-β-D-ribosyl)acetamidine -> H+ + ADP + phosphate + 5-amino-1-(5-phospho-β-D-ribosyl)imidazole in the cytosol. 2-(Formamido)-N1-(5-phosphoribosyl)acetamidine cyclo-ligase, encoded by (C_linearis_contig53_12215_1) or (C_linearis_contig2_4910_1) or (C_linearis_contig15_3103_1).
- N2-formyl-N1-(5-phospho-β-D-ribosyl)glycinamide + ATP + L-glutamine + H2O -> H+ + L-glutamate + ADP + phosphate + 2-(formamido)-N1-(5-phospho-β-D-ribosyl)acetamidine in the cytosol. 5'-Phosphoribosylformylglycinamide:L-glutamine amido-ligase, encoded by (C_linearis_contig69_14312_1) or (C_linearis_contig1_106_1).
- 5-phospho-β-D-ribosylamine + diphosphate + L-glutamate <-> 5-phospho-α-D-ribose 1-diphosphate + L-glutamine + H2O in the cytosol. 5-Phosphoribosylamine:pyrophosphate phosphoribosyltransferase, encoded by (C_linearis_contig49_11356_1 and C_linearis_contig49_11354_1 and C_linearis_contig49_11357_1) or (C_linearis_contig29_7423_1 and C_linearis_contig1_123_1) or (C_linearis_contig29_7423_1) or (C_linearis_contig49_11356_1 and C_linearis_contig49_11354_1) or (C_linearis_contig1_123_1) or (C_linearis_contig4_9860_1) or (C_linearis_contig5_11447_1) or (C_linearis_contig49_11357_1).

Subsystem: superpathway of 5-aminoimidazole ribonucleotide biosynthesis